FAD biosynthesis in Anaerococcus prevotii ACS-065-V-Col13

Class: Cofactor biosynthesis. Proteins placed by automatic annotation (unreviewed entries).

Sub-pathway: FAD from FMN
Step 1 of 1: FAD synthase (EC 2.7.7.2); riboflavin kinase (EC 2.7.1.26). Genes: ribF (HMPREF9290_1578, F0GV02)
  FMN + ATP + H(+) = FAD + diphosphate [RHEA:17237]
  riboflavin + ATP = FMN + ADP + H(+) [RHEA:14357]
